4-hydroxyphenylpyruvate biosynthesis

Organism: Zea mays M162W
Source: MaizeGDB_E2P2_M162W E2P2 pathway table (computationally predicted pathway/genome database)

Identifier: PWY-5886
Synonyms: 4-hydroxyphenylpyruvic acid biosynthesis
Pathway class: Aromatic Compound Biosynthesis
Evidence in the reference record: computational

Summary (from the reference record of this pathway):
The conversion of L-tyrosine to 3-(4-hydroxyphenyl)pyruvate by an aminotransferase is a common reaction, found in most organisms. In some organisms it is part of degradative pathways (as in L-tyrosine degradation I) while in others it is part of biosynthetic pathways (as in plastoquinol-9 biosynthesis I). 3-(4-hydroxyphenyl)pyruvate is an central precursor, which is used for the synthesis of primary metabolites such as plastoquinone-9 and vitamin E, both important quinones found in all oxygenic photosynthetic organisms, as well as secondary metabolites, such as rosmarinate.

Reactions in order:
1. L-tyrosine + 2-oxoglutarate <=> 3-(4-hydroxyphenyl)pyruvate + L-glutamate (EC 2.6.1.1, 2.6.1.57, 2.6.1.5, 2.6.1.27; TYROSINE-AMINOTRANSFERASE-RXN)
   enzyme: aspartate transaminase, encoded by Zm00033ab128620, Zm00033ab129240, Zm00033ab144880, Zm00033ab299080, Zm00033ab300660, Zm00033ab356880, Zm00033ab357140

Genes (7): Zm00033ab128620, Zm00033ab129240, Zm00033ab144880, Zm00033ab299080, Zm00033ab300660, Zm00033ab356880, Zm00033ab357140
